Organism: Candidatus Hepatoplasma crinochetorum Av. Proteins placed by automatic annotation (unreviewed entries).

Member: tRNA (guanine(46)-N(7))-methyltransferase (EC 2.1.1.33). Genes: trmB (X271_00516, W8GNL3)
  guanosine(46) in tRNA + S-adenosyl-L-methionine = N(7)-methylguanosine(46) in tRNA + S-adenosyl-L-homocysteine [RHEA:42708]

Pathway: N(7)-methylguanine-tRNA biosynthesis (trna modification) in Candidatus Hepatoplasma crinochetorum Av.
